β-caryophyllene biosynthesis

Organism: Zea mays
Source: MaizeCyc Gramene table (computationally predicted pathway/genome database)

Reactions in order:
1. (2E,6E)-farnesyl diphosphate => (-)-β-elemene + diphosphate (EC 4.2.3; RXN-8432)
   enzyme: Terpene synthase 4, encoded by GBWI-49323
   enzyme: Terpene synthase 7, encoded by GBWI-85999
   enzyme: Terpene synthase 6, encoded by GBWI-49109
   enzyme: Terpene synthase 5, encoded by GBWI-49327
   enzyme: Terpene synthase 8, encoded by GBWI-83716
   enzyme: Terpene synthase 9, encoded by GBWI-49321
   enzyme: Terpene synthase 10, encoded by GBWI-49330
2. (2E,6E)-farnesyl diphosphate => α-humulene + diphosphate (EC 4.2.3.104; RXN-8415)
   enzyme: Terpene synthase 4, encoded by GBWI-49323
   enzyme: Terpene synthase 7, encoded by GBWI-85999
   enzyme: Terpene synthase 6, encoded by GBWI-49109
   enzyme: Terpene synthase 5, encoded by GBWI-49327
   enzyme: Terpene synthase 8, encoded by GBWI-83716
   enzyme: Terpene synthase 9, encoded by GBWI-49321
   enzyme: Terpene synthase 10, encoded by GBWI-49330
3. (2E,6E)-farnesyl diphosphate => (-)-β-caryophyllene + diphosphate (EC 4.2.3.57; RXN-8414)
   enzyme: Terpene synthase 4, encoded by GBWI-49323
   enzyme: Terpene synthase 7, encoded by GBWI-85999
   enzyme: (E)-beta-caryophyllene synthase, encoded by GBWI-49122
   enzyme: Terpene synthase 6, encoded by GBWI-49109
   enzyme: Terpene synthase 5, encoded by GBWI-49327
   enzyme: Terpene synthase 8, encoded by GBWI-83716
   enzyme: Terpene synthase 9, encoded by GBWI-49321
   enzyme: Terpene synthase 10, encoded by GBWI-49330
   follows step 1

Genes (8): GBWI-49323, GBWI-85999, GBWI-49109, GBWI-49327, GBWI-83716, GBWI-49321, GBWI-49330, GBWI-49122

Identifier: PWY-6275
Pathway class: Sesquiterpenoid Biosynthesis
Linked pathways: (2E,6E)-farnesyl diphosphate -> trans, trans-farnesyl diphosphate biosynthesis
Evidence in the reference record: experimental
References: PMID 18574142

Summary (from the reference record of this pathway):
beta-caryophyllene is bicyclic sesquiterpenoid found in the essential oils of Cannabis sativa, Clove and rosemary. The beta-caryophyllene is the first dietary cannabinoid approved by FDA. It selectively binds to the cannabinoid receptor type 1 (CB1) and (CB2). It is used in the treatment regimens of inflamation, pain, osteoporosis and atheroscelerosis [PMID 18574142]. (E)-BCP is identified as a functional nonpsychoactive CB2 receptor ligand in foodstuff and as a macrocyclic antiinflammatory cannabinoid in Cannabis [PMID 18574142]. As a component of clove oil extracted from syzigium, used in herbal medicine to treat pain, it is shown to posses aneasthetic activity [PMID 11482764]. Since it is extensively used as a fragrance chemical in food and cosmetics, its allergen potential was evaluated and shown that it rapidly oxidizes upon exposure to air and the caryophyllene oxide can be a mild skin allergen [PMID 16226832]. The enzyme that catalyzes the cyclization of FPP to form beta-caryophyllene has been characterized from a number of plant species included maize where it has been shown that this trait was lost and regained during cycles of domestication [PMID 18296628].
